One subsystem of AGORA2 Blautia obeum ATCC 29174, a genome-scale metabolic model of Blautia obeum ATCC 29174, version 2.01: 6 reactions and 5 genes.

reaction | equation | compartment | EC | gene rule | PMID
Erythrose 4-phosphate dehydrogenase | D-Erythrose 4-phosphate + Water + Nicotinamide adenine dinucleotide ⇌ 4-Phospho-D-erythronate + 2 proton + Nicotinamide adenine dinucleotide - reduced | cytosol | 1.2.1.72 | g.1354.peg.1675 | -
O-Phospho-4-hydroxy-L-threonine:2-oxoglutarate aminotransferase | L-glutamate + 2-Oxo-3-hydroxy-4-phosphobutanoate ⇌ 2-Oxoglutarate + O-Phospho-4-hydroxy-L-threonine | cytosol | 2.6.1.52 | g.1354.peg.2276 | -
4-Hydroxy-L-threonine synthase | Water + O-Phospho-4-hydroxy-L-threonine → 4-Hydroxy-L-threonine + hydrogenphosphate | cytosol | 4.2.3.1 | g.1354.peg.115 | -
Pyridoxamine Kinase | ATP + Pyridoxamine → ADP + proton + Pyridoxamine 5-phosphate | cytosol | 2.7.1.35 | g.1354.peg.2239 or g.1354.peg.3546 | -
Pyridoxal Kinase | ATP + Pyridoxal → ADP + proton + Pyridoxal 5-phosphate | cytosol | 2.7.1.35 | g.1354.peg.2239 or g.1354.peg.3546 | -
Pyridoxine Kinase | ATP + Pyridoxine → ADP + proton + Pyridoxine 5-phosphate | cytosol | 2.7.1.35 | g.1354.peg.2239 or g.1354.peg.3546 | -

Subsystem: Vitamin B6 metabolism